Organism: Sander lucioperca. Proteins placed by automatic annotation (unreviewed entries).

Member: protein xylosyltransferase (EC 2.4.2.26). Genes: xylt2 (A0A8C9X5C6), LOC116042843 (A0A8C9XMY3), LOC116063741 (A0A8C9XS69)
  L-seryl-[protein] + UDP-alpha-D-xylose = 3-O-(beta-D-xylosyl)-L-seryl-[protein] + UDP + H(+) [RHEA:50192]

Pathway: chondroitin sulfate biosynthesis (glycan metabolism) in Sander lucioperca.
